Organism: Glycine max
Source: MapMan bin assignment (MapMan store resource 533)

Genes assigned to this bin (4):
- LOC100784608 (coatomer subunit gamma-2)
- LOC100789362 (coatomer subunit gamma-2)
- LOC100791801 (coatomer subunit gamma-2)
- LOC100814149 (coatomer subunit gamma)

MapMan bin: Vesicle trafficking > retrograde trafficking > Coat protein I (COPI) coatomer machinery > coat protein complex > cargo adaptor F-subcomplex > subunit gamma
Identifier: 22.2.1.1.4.2
Parent bin: Vesicle trafficking > retrograde trafficking > Coat protein I (COPI) coatomer machinery > coat protein complex > cargo adaptor F-subcomplex
